Receptor: CD8A
Organism: Sus scrofa

Ligands in cell-cell communication lists:
PILRA: listed by ConnectomeDB2025; inferred from the human pair; PMID 35617401
SLA-3: listed by ConnectomeDB2025; inferred from the human pair; PMID 10809759, 21645925, 29741477
SLA-8: listed by ConnectomeDB2025; inferred from the human pair; PMID 10809759